Methane metabolism in Hyphomicrobium sp. (strain MC1)
Subsystem of Path2Models BMID000000141184, a genome-scale metabolic model of Hyphomicrobium sp. (strain MC1). It holds 44 reactions and 109 genes.
The model assigns no subsystems; reactions are grouped by the KEGG pathway of their KEGG reaction, so a group may be only a fragment of its pathway. Arrows are two-way because the pipeline did not curate directions.

1. D-fructose-1,6-bisphosphate D-glyceraldehyde-3-phosphate-lyase (glycerone-phosphate-forming) (MNXR2184_i), EC 4.1.2.13
   D-fructofuranose 1,6-bisphosphate(4-) <-> D-glyceraldehyde 3-phosphate + glycerone phosphate  (intracellular)
   Genes: HYPMC_0994 or MetaCyc_GJ7O_996_MONOMER

2. D-Fructose-1,6-bisphosphate 1-phosphohydrolase (MNXR39683_i), EC 3.1.3.11
   H2O + D-fructofuranose 1,6-bisphosphate(4-) <-> beta-D-fructofuranose 6-phosphate(2-) + phosphate  (intracellular)
   Genes: HYPMC_2498 or HYPMC_4373 or MetaCyc_GJ7O_2501_MONOMER or MetaCyc_GJ7O_4384_MONOMER

3. ATP:D-fructose-6-phosphate 1-phosphotransferase (MNXR39694_i), EC 2.7.1.11
   H(+) + D-fructofuranose 1,6-bisphosphate(4-) + ADP <-> ATP + beta-D-fructofuranose 6-phosphate(2-)  (intracellular)
   Genes: HYPMC_2498 or HYPMC_4373

4. 3-Phosphoserine:2-oxoglutarate aminotransferase (MNXR32268_i), EC 2.6.1.52
   2-oxoglutarate + O-phospho-L-serine <-> 3-phospho-hydroxypyruvate + L-glutamate  (intracellular)
   Genes: HYPMC_1030 or MetaCyc_GJ7O_1033_MONOMER

5. 3-Phospho-D-glycerate:NAD+ 2-oxidoreductase (MNXR4184_i), EC 1.1.1.95
   H(+) + NADH(2-) + 3-phospho-hydroxypyruvate <-> 3-phospho-D-glycerate + NAD(+)  (intracellular)
   Genes: HYPMC_3376 or MetaCyc_GJ7O_3389_MONOMER

6. 2-Phospho-D-glycerate 2,3-phosphomutase (MNXR4195_i), EC 5.4.2.1, 5.4.2.4
   3-phospho-D-glycerate <-> 2-phospho-D-glycerate  (intracellular)
   Genes: HYPMC_2948 or HYPMC_4635 or MetaCyc_GJ7O_963_MONOMER or MetaCyc_GJ7O_2961_MONOMER or MetaCyc_GJ7O_3759_MONOMER or MetaCyc_GJ7O_4647_MONOMER

7. 2-phospho-D-glycerate hydro-lyase (phosphoenolpyruvate-forming) (MNXR1898_i), EC 4.2.1.11
   H2O + phosphoenolpyruvate <-> 2-phospho-D-glycerate  (intracellular)
   Genes: HYPMC_1967 or MetaCyc_GJ7O_1968_MONOMER

8. ATP:(R)-glycerate 2-phosphotransferase (MNXR2757_i), EC 2.7.1.165, 2.7.1.31
   H(+) + 2-phospho-D-glycerate + ADP <-> D-glycerate + ATP  (intracellular)
   Genes: MetaCyc_GJ7O_761_MONOMER

9. D-Glycerate:NAD+ 2-oxidoreductase (MNXR2769_i), EC 1.1.1.26, 1.1.1.29, 1.1.1.79, 1.1.1.81
   H(+) + NADH(2-) + 3-hydroxypyruvate <-> D-glycerate + NAD(+)  (intracellular)
   Genes: HYPMC_0762 or MetaCyc_GJ7O_3880_MONOMER

10. (S)-malate:NAD+ oxidoreductase (MNXR3464_i), EC 1.1.1.299, 1.1.1.37, 1.1.1.38
   H(+) + NADH(2-) + oxaloacetate <-> NAD(+) + (S)-malate  (intracellular)
   Genes: HYPMC_4529 or MetaCyc_GJ7O_4542_MONOMER

11. (S)-Malate:CoA ligase (ADP-forming) (MNXR9750_i), EC 6.2.1.9
   CoA + ATP + (S)-malate <-> (S)-malyl-CoA + ADP + phosphate  (intracellular)
   Genes: HYPMC_4393 or HYPMC_4394 or MetaCyc_GJ7O_4404_MONOMER or MetaCyc_GJ7O_4405_MONOMER

12. (3S)-3-carboxy-3-hydroxypropanoyl-CoA glyoxylate-lyase (acetyl-CoA-forming) (MNXR7109_i), EC 4.1.3.24
   acetyl-CoA(4-) + glyoxylate <-> (S)-malyl-CoA  (intracellular)
   Genes: HYPMC_1941 or MetaCyc_GJ7O_4406_MONOMER

13. Formate:NAD+ oxidoreductase (MNXR2200_i), EC 1.2.1.2
   formate + NAD(+) <-> NADH(2-) + CO(2)  (intracellular)
   Genes: HYPMC_0973 or HYPMC_0975 or HYPMC_0976 or HYPMC_0977 or HYPMC_2719 or HYPMC_2921 or HYPMC_2922 or HYPMC_2923 or HYPMC_2924 or MetaCyc_GJ7O_290_MONOMER or MetaCyc_GJ7O_977_MONOMER or MetaCyc_GJ7O_978_MONOMER or MetaCyc_GJ7O_979_MONOMER or MetaCyc_GJ7O_2727_MONOMER or MetaCyc_GJ7O_2934_MONOMER

14. phosphate:oxaloacetate carboxy-lyase (adding phosphate;phosphoenolpyruvate-forming) (MNXR4381_i), EC 4.1.1.31
   H(+) + oxaloacetate + phosphate <-> CO(2) + H2O + phosphoenolpyruvate  (intracellular)
   Genes: HYPMC_4392 or HYPMC_0568

15. Formylmethanofuran:(acceptor) oxidoreductase (MNXR56435_i), EC 1.2.99.5
   4 H(+) + methanofuranate(4-) + CO(2) + AH2 <-> N-formylmethanofuran(5-) + H2O + an oxidized electron acceptor  (intracellular)
   Genes: HYPMC_1886 or HYPMC_1888 or HYPMC_1889 or MetaCyc_GJ7O_1890_MONOMER

16. Formylmethanofuran:5,6,7,8-tetrahydromethanopterin 5-formyltransferase (MNXR6072_i), EC 2.3.1.101
   H(+) + N-formylmethanofuran(5-) + 5,6,7,8-tetrahydromethanopterin(3-) <-> methanofuranate(4-) + N(5)-formyl-5,6,7,8-tetrahydromethanopterin(3-)  (intracellular)
   Genes: HYPMC_1887 or MetaCyc_GJ7O_1888_MONOMER

17. R08060 (MNXR17801_i), EC 1.2.99.5
   N-formylmethanofuran(5-) + H2O <-> methanofuranate(4-) + formate  (intracellular)
   Genes: HYPMC_1886 or HYPMC_1888 or HYPMC_1889

18. formate:NADP+ oxidoreductase (MNXR6148_i), EC 1.2.1.2, 1.2.1.43
   formate + NADP(+) <-> CO(2) + NADPH  (intracellular)
   Genes: HYPMC_0973 or HYPMC_0975 or HYPMC_0976 or HYPMC_0977 or HYPMC_2719 or HYPMC_2921 or HYPMC_2922 or HYPMC_2923 or HYPMC_2924 or MetaCyc_GJ7O_290_MONOMER

19. pyruvate:ferredoxin 2-oxidoreductase (CoA-acetylating) (MNXR56605_i), EC 1.2.7.-, 1.2.7.1
   H(+) + CO(2) + reduced ferredoxin + acetyl-CoA(4-) <-> CoA + oxidized ferredoxin + pyruvate  (intracellular)
   Genes: HYPMC_0536 or HYPMC_0537 or HYPMC_0538 or HYPMC_4522

20. ATP:pyruvate,water phosphotransferase (MNXR4414_i), EC 2.7.9.2
   H2O + pyruvate + ATP <-> 2 H(+) + AMP + phosphoenolpyruvate + phosphate  (intracellular)
   Genes: HYPMC_0760 or MetaCyc_GJ7O_2991_MONOMER

21. 5,10-Methenyltetrahydromethanopterin 10-hydrolase (decyclizing) (MNXR5519_i), EC 3.5.4.27
   H2O + 5,10-(methanylylidene)tetrahydromethanopterin(2-) <-> H(+) + N(5)-formyl-5,6,7,8-tetrahydromethanopterin(3-)  (intracellular)
   Genes: HYPMC_1627 or MetaCyc_GJ7O_1632_MONOMER

22. N-methyl-L-glutamate:acceptor oxidoreductase (demethylating) (MNXR56740_i), EC 1.5.99.5
   H2O + N-methyl-L-glutamate(1-) + an oxidized electron acceptor <-> AH2 + formaldehyde + L-glutamate  (intracellular)
   Genes: MetaCyc_GJ7O_1859_MONOMER or MetaCyc_GJ7O_1861_MONOMER or MetaCyc_GJ7O_4372_MONOMER

23. methanol:ferricytochrome-c oxidoreductase (MNXR14745_i), EC 1.1.2.7
   2 H(+) + 2 ferrocytochrome c + formaldehyde <-> methanol + 2 ferricytochrome c  (intracellular)
   Genes: HYPMC_0485 or HYPMC_0486 or HYPMC_0487 or HYPMC_0488 or HYPMC_0491 or HYPMC_0492 or HYPMC_0493 or HYPMC_0494 or HYPMC_0495 or HYPMC_2246 or HYPMC_0923 or HYPMC_1555 or HYPMC_3862

24. methanol:NAD+ oxidoreductase (MNXR640_i), EC 1.1.1.244
   H(+) + NADH(2-) + formaldehyde <-> methanol + NAD(+)  (intracellular)
   Genes: HYPMC_0485 or HYPMC_0488 or HYPMC_0923 or HYPMC_1555 or HYPMC_3862 or HYPMC_0486 or HYPMC_0487 or HYPMC_0491 or HYPMC_0492 or HYPMC_0493 or HYPMC_0494 or HYPMC_0495 or HYPMC_2246

25. Methanol:oxygen oxidereductase (MNXR10335_i), EC 1.1.3.13
   hydrogen peroxide + formaldehyde <-> methanol + dioxygen  (intracellular)
   Genes: HYPMC_0485 or HYPMC_0488 or HYPMC_0923 or HYPMC_1555 or HYPMC_3862 or HYPMC_0486 or HYPMC_0487 or HYPMC_0491 or HYPMC_0492 or HYPMC_0493 or HYPMC_0494 or HYPMC_0495 or HYPMC_2246

26. R08058 (MNXR17799_i), EC 4.3.-.-
   H2O + 5,10-methylenetetrahydromethanopterin(3-) <-> formaldehyde + 5,6,7,8-tetrahydromethanopterin(3-)  (intracellular)
   Genes: HYPMC_1624 or MetaCyc_GJ7O_1400_MONOMER or MetaCyc_GJ7O_1629_MONOMER or MetaCyc_GJ7O_2184_MONOMER or MetaCyc_GJ7O_3449_MONOMER

27. S-(hydroxymethyl)glutathione synthase (MNXR2064_i), EC 4.4.1.22
   formaldehyde + glutathione <-> S-(hydroxymethyl)glutathione(1-)  (intracellular)

28. carbon monoxide dehydrogenase/acetyl-CoA synthase (CODH/ACS) (MNXR18594_i), EC 1.2.7.4, 1.2.99.2, 2.1.1.245, 2.3.1.-, 2.3.1.169
   H(+) + acetyl-CoA(4-) + 5,6,7,8-tetrahydromethanopterin(3-) <-> CoA + 5-methyl-5,6,7,8-tetrahydromethanopterin + carbon monoxide(1+)  (intracellular)
   Genes: HYPMC_0179 or HYPMC_0180 or HYPMC_0249 or HYPMC_0251

29. 5-Methyl-5,6,7,8-tetrahydromethanopterin:2-mercaptoethanesulfonate 2-methyltransferas (MNXR5759_i), EC 2.1.1.86
   5,6,7,8-tetrahydromethanopterin(3-) + methyl-CoM(1-) <-> 5-methyl-5,6,7,8-tetrahydromethanopterin + coenzyme M  (intracellular)
   Genes: HYPMC_2275 or MetaCyc_GJ7O_2277_MONOMER

30. 5,10-methylenetetrahydromethanopterin:glycine hydroxymethyltransferase (MNXR18595_i), EC 2.1.2.-, 2.1.2.1
   H2O + glycine + 5,10-methylenetetrahydromethanopterin(3-) <-> L-serine + 5,6,7,8-tetrahydromethanopterin(3-)  (intracellular)
   Genes: HYPMC_2776

31. L-Serine:glyoxylate aminotransferase (MNXR5465_i), EC 2.6.1.45
   L-serine + glyoxylate <-> glycine + 3-hydroxypyruvate  (intracellular)
   Genes: HYPMC_3870 or HYPMC_4396 or HYPMC_2776 or MetaCyc_GJ7O_3878_MONOMER or MetaCyc_GJ7O_4407_MONOMER

32. 5,10-Methylenetetrahydrofolate:glycine hydroxymethyltransferase (MNXR2619_i), EC 2.1.2.1
   (6R)-5,10-methylenetetrahydrofolate + H2O + glycine <-> L-serine + (6S)-5,6,7,8-tetrahydrofolate  (intracellular)
   Genes: HYPMC_2776 or HYPMC_0140 or HYPMC_2734 or HYPMC_2736 or MetaCyc_GJ7O_2784_MONOMER

33. O-phospho-L-serine phosphohydrolase (MNXR4486_i), EC 3.1.3.2, 3.1.3.26, 3.1.3.3, 3.1.3.8
   H2O + O-phospho-L-serine <-> L-serine + phosphate  (intracellular)

34. L-glutamate:coenzyme F420-0 ligase (GDP-forming) (MNXR55556_i), EC 6.3.2.31
   H(+) + F420-0(2-) + GTP + L-glutamate <-> H(+) + coenzyme F420-1(3-) + GDP(2-) + phosphate  (intracellular)
   Genes: HYPMC_3550

35. L-glutamate:coenzyme F420-1 ligase (GDP-forming) (MNXR55557_i), EC 6.3.2.34
   H(+) + coenzyme F420-1(3-) + GTP + L-glutamate <-> H(+) + GDP(2-) + coenzyme gamma-F420-2(4-) + phosphate  (intracellular)
   Genes: HYPMC_3550

36. 5,10-Methylenetetrahydromethanopterin:coenzyme-F420 oxidoreductase (MNXR6366_i), EC 1.12.98.2, 1.5.99.9
   H(+) + reduced coenzyme F420 + 5,10-(methanylylidene)tetrahydromethanopterin(2-) <-> 2 H(+) + coenzyme gamma-F420-2(4-) + 5,10-methylenetetrahydromethanopterin(3-)  (intracellular)
   Genes: HYPMC_1629

37. R08059 (MNXR17800_i), EC 1.5.1.-
   NADPH + 5,10-(methanylylidene)tetrahydromethanopterin(2-) <-> NADP(+) + 5,10-methylenetetrahydromethanopterin(3-)  (intracellular)
   Genes: HYPMC_1629 or MetaCyc_GJ7O_1634_MONOMER

38. Methylamine:L-glutamate N-methyltransferase (MNXR33514_i), EC 2.1.1.21
   NH4(+) + N-methyl-L-glutamate(1-) <-> methylammonium + L-glutamate  (intracellular)
   Genes: MetaCyc_GJ7O_4374_MONOMER or MetaCyc_GJ7O_4375_MONOMER or MetaCyc_GJ7O_4376_MONOMER

39. (2S)-lactyl-2-diphospho-5'-guanosine:7,8-didemethyl-8-hydroxy-5-deazariboflavin lactylphosphotransferase (MNXR3262_i), EC 2.7.8.28
   H(+) + GMP(3-) + F420-0(2-) <-> 7,8-didemethyl-8-hydroxy-5-deazariboflavin + L-lactyl-2-diphospho-5'-guanosine  (intracellular)
   Genes: HYPMC_3549

40. 4-hydroxyphenylpyruvate:5-amino-6-(D-ribitylamino)uracil 4-hydroxybenzyltransferase (MNXR9048_i), EC 2.5.1.77
   3 H(+) + NH4(+) + 7,8-didemethyl-8-hydroxy-5-deazariboflavin + oxalate(2-) + 2 5'-deoxyadenosine + 2 L-methionine zwitterion <-> H(+) + 3-(4-hydroxyphenyl)pyruvate + 2 S-adenosyl-L-methionine + H2O + 5-amino-6-(D-ribitylamino)uracil  (intracellular)
   Genes: MetaCyc_GJ7O_3555_MONOMER

41. GTP:2-phospho-L-lactate guanylyltransferase (MNXR3325_i), EC 2.7.7.68
   H(+) + (2S)-2-phospholactate + GTP <-> diphosphate(3-) + L-lactyl-2-diphospho-5'-guanosine  (intracellular)
   Genes: HYPMC_3548 or MetaCyc_GJ7O_3556_MONOMER

42. Acetate:CoA ligase (AMP-forming) (MNXR453_i), EC 6.2.1.1
   diphosphate(3-) + AMP + acetyl-CoA(4-) <-> CoA + acetate + ATP  (intracellular)
   Genes: HYPMC_4808 or MetaCyc_GJ7O_4822_MONOMER

43. ATP:acetate phosphotransferase (MNXR390_i), EC 2.7.2.1, 2.7.2.15
   acetyl phosphate(2-) + ADP <-> acetate + ATP  (intracellular)

44. acetyl-CoA:phosphate acetyltransferase (MNXR4502_i), EC 2.3.1.8
   CoA + acetyl phosphate(2-) <-> acetyl-CoA(4-) + phosphate  (intracellular)
   Genes: MetaCyc_GJ7O_4800_MONOMER

Genes: HYPMC_0994, MetaCyc_GJ7O_996_MONOMER, HYPMC_1967, MetaCyc_GJ7O_1968_MONOMER, HYPMC_2948, HYPMC_4635, MetaCyc_GJ7O_963_MONOMER, MetaCyc_GJ7O_2961_MONOMER, MetaCyc_GJ7O_3759_MONOMER, MetaCyc_GJ7O_4647_MONOMER, HYPMC_2498, HYPMC_4373, MetaCyc_GJ7O_2501_MONOMER, MetaCyc_GJ7O_4384_MONOMER, HYPMC_4808, MetaCyc_GJ7O_4822_MONOMER, HYPMC_4529, MetaCyc_GJ7O_4542_MONOMER, HYPMC_3870, HYPMC_4396, HYPMC_2776, MetaCyc_GJ7O_3878_MONOMER, MetaCyc_GJ7O_4407_MONOMER, HYPMC_3376, MetaCyc_GJ7O_3389_MONOMER, HYPMC_1030, MetaCyc_GJ7O_1033_MONOMER, HYPMC_0140, HYPMC_2734, HYPMC_2736, MetaCyc_GJ7O_2784_MONOMER, HYPMC_0762, MetaCyc_GJ7O_3880_MONOMER, HYPMC_4392, HYPMC_0568, HYPMC_0973, HYPMC_0975, HYPMC_0976, HYPMC_0977, HYPMC_2719, HYPMC_2921, HYPMC_2922, HYPMC_2923, HYPMC_2924, MetaCyc_GJ7O_290_MONOMER, MetaCyc_GJ7O_977_MONOMER, MetaCyc_GJ7O_978_MONOMER, MetaCyc_GJ7O_979_MONOMER, MetaCyc_GJ7O_2727_MONOMER, MetaCyc_GJ7O_2934_MONOMER, HYPMC_1941, MetaCyc_GJ7O_4406_MONOMER, HYPMC_4393, HYPMC_4394, MetaCyc_GJ7O_4404_MONOMER, MetaCyc_GJ7O_4405_MONOMER, HYPMC_0485, HYPMC_0486, HYPMC_0487, HYPMC_0488, HYPMC_0491, HYPMC_0492, HYPMC_0493, HYPMC_0494, HYPMC_0495, HYPMC_2246, HYPMC_0923, HYPMC_1555, HYPMC_3862, HYPMC_1624, MetaCyc_GJ7O_1400_MONOMER, MetaCyc_GJ7O_1629_MONOMER, MetaCyc_GJ7O_2184_MONOMER, MetaCyc_GJ7O_3449_MONOMER, HYPMC_1629, MetaCyc_GJ7O_1634_MONOMER, HYPMC_1627, MetaCyc_GJ7O_1632_MONOMER, HYPMC_1887, MetaCyc_GJ7O_1888_MONOMER, HYPMC_1886, HYPMC_1888, HYPMC_1889, HYPMC_0179, HYPMC_0180, HYPMC_0249, HYPMC_0251, HYPMC_2275, MetaCyc_GJ7O_2277_MONOMER, MetaCyc_GJ7O_1890_MONOMER, HYPMC_3549, HYPMC_3548, MetaCyc_GJ7O_3556_MONOMER, HYPMC_3550, HYPMC_0536, HYPMC_0537, HYPMC_0538, HYPMC_4522, HYPMC_0760, MetaCyc_GJ7O_2991_MONOMER, MetaCyc_GJ7O_3555_MONOMER, MetaCyc_GJ7O_4800_MONOMER, MetaCyc_GJ7O_761_MONOMER, MetaCyc_GJ7O_4374_MONOMER, MetaCyc_GJ7O_4375_MONOMER, MetaCyc_GJ7O_4376_MONOMER, MetaCyc_GJ7O_1859_MONOMER, MetaCyc_GJ7O_1861_MONOMER, MetaCyc_GJ7O_4372_MONOMER